Wybutosine-tRNA(Phe) biosynthesis in Eutypa lata UCREL1

Class: tRNA modification. Proteins placed by automatic annotation (unreviewed entries).

Member: tRNA 4-demethylwyosine synthase (AdoMet-dependent) (EC 4.1.3.44). Genes: UCREL1_2645 (M7T190)
  N(1)-methylguanosine(37) in tRNA(Phe) + pyruvate + S-adenosyl-L-methionine = 4-demethylwyosine(37) in tRNA(Phe) + 5'-deoxyadenosine + L-methionine + CO2 + H2O [RHEA:36347]
Other members. Genes: UCREL1_10218 (M7S9L2)
